One subsystem of AGORA2 Oceanobacillus massiliensis str N diop, a genome-scale metabolic model of Oceanobacillus massiliensis str N diop, version 2.01: 10 reactions and 8 genes.
Reactions are grouped by the subsystem they have in other AGORA2 strains.

- ATP + NAD+ -> ADP + H+ + NADP+ in the cytoplasm. NAD Kinase (EC 2.7.1.23), encoded by OMHG_RS08190.
- dTTP + NAD+ -> dTDP + H+ + NADP+ in the cytoplasm. NAD kinase (dTTP) (EC 2.7.1.23), encoded by OMHG_RS08190.
- phosphate + N-Ribosylnicotinamide <-> H+ + Nicotinamide + alpha-D-Ribose 1-phosphate in the cytoplasm. Purine-Nucleoside Phosphorylase (EC 2.4.2.-, 2.4.2.1), encoded by OMHG_RS10555 or OMHG_RS00485.
- H2O + Nicotinamide -> Nicotinate + Ammonium in the cytoplasm. nicotinamidase (EC 3.5.1.19), encoded by OMHG_RS15525.
- H+ + Nicotinate + 5-Phospho-alpha-D-ribose 1-diphosphate -> Nicotinate D-ribonucleotide + Diphosphate in the cytoplasm. NAPRTase (EC 2.4.2.11), encoded by OMHG_RS12545.
- ATP + H+ + Nicotinate D-ribonucleotide -> Deamino-NAD+ + Diphosphate in the cytoplasm. Nicotinate-Nucleotide Adenylyltransferase (EC 2.7.7.1, 2.7.7.18), encoded by OMHG_RS11330.
- ATP + Deamino-NAD+ + Ammonium -> AMP + H+ + NAD+ + Diphosphate in the cytoplasm. NAD synthase (nh3) (EC 6.3.1.5, 6.3.5.1), encoded by OMHG_RS11610.
- 5,6-Dimethylbenzimidazole + Nicotinate D-ribonucleotide -> N1-(5-Phospho-alpha-D-ribosyl)-5,6-dimethylbenzimidazole + H+ + Nicotinate in the cytoplasm. Nicotinate-nucleotide dimethylbenzimidazole phosphoribosyltransferase (EC 2.4.2.21), no gene assigned.
- H+ + Nicotinate + alpha-D-Ribose 1-phosphate <-> Nicotinate D-ribonucleoside + phosphate in the cytoplasm. nucleotide phosphatase (EC 2.4.2.1), encoded by OMHG_RS00485 or OMHG_RS10555.
- H2O + Nicotinate D-ribonucleotide -> Nicotinate D-ribonucleoside + phosphate in the cytoplasm. Nicotinate D-Ribonucleotide Phosphohydrolase (EC 3.1.3.-, 3.1.3.5), encoded by OMHG_RS15905.

Subsystem: NAD metabolism